DUSP19: predicted functional interactions
Reactome functional interaction network. Organism: Homo sapiens.

DUSP19 has a predicted functional interaction (classifier score) with MAP3K5 (0.88).